A KEGG organism pathway
Organism: Lignipirellula cremea (Prokaryotes > Bacteria > Planctomycetota > Lignipirellula)
Genes are placed on KEGG's reference pathway by orthology. The organism may not use every step.

## Reactions
  Acrylamide => Acrylic acid. Acrylic acid + Ammonia <=> Acrylamide + H2O (R05551, EC 3.5.1.4). Catalysed by amidase: aam (Pla8534_16790).
  2-Phenylacetamide => Phenylacetic acid. 2-Phenylacetamide + H2O <=> Phenylacetic acid + Ammonia (R02540, EC 3.5.1.4). Catalysed by amidase: aam.
  Phenylacetonitrile => Phenylacetic acid. Phenylacetonitrile + 2 H2O <=> Phenylacetic acid + Ammonia (R07855, EC 3.5.5.1). Catalysed by nitrilase: Pla8534_53440.

This pathway is Styrene degradation - Lignipirellula cremea.
KEGG pathway lcre00643
Class: Metabolism > Xenobiotics biodegradation and metabolism
